Polypeptide chain elongation in Agromyces intestinalis

Class: Protein biosynthesis. Proteins placed by automatic annotation (unreviewed entries).

Other members. Genes: efp (FLP10_16715, A0A5C1YK52)
